A KEGG organism pathway
Organism: Bacillus wiedmannii (Prokaryotes > Bacteria > Bacilli > Bacillus)
Genes are placed on KEGG's reference pathway by orthology. The organism may not use every step.

[Reaction sequence 1]
1. Pyruvate + Thiamin diphosphate => 2-(alpha-Hydroxyethyl)thiamine diphosphate. Pyruvate + Thiamin diphosphate <=> 2-(alpha-Hydroxyethyl)thiamine diphosphate + CO2 (R00014, EC 1.2.4.1). Catalysed by pyruvate dehydrogenase E1 component subunit alpha: pdhA (CT694_21360); pyruvate dehydrogenase E1 component subunit beta: CT694_21355.
2. 2-(alpha-Hydroxyethyl)thiamine diphosphate + Enzyme N6-(lipoyl)lysine <=> [Dihydrolipoyllysine-residue acetyltransferase] S-acetyldihydrolipoyllysine + Thiamin diphosphate (R03270, EC 1.2.4.1). Catalysed by pyruvate dehydrogenase E1 component subunit alpha: pdhA; pyruvate dehydrogenase E1 component subunit beta: CT694_21355.
3. [Dihydrolipoyllysine-residue acetyltransferase] S-acetyldihydrolipoyllysine <=> Acetyl-CoA + Enzyme N6-(dihydrolipoyl)lysine. Acetyl-CoA + Enzyme N6-(dihydrolipoyl)lysine <=> CoA + [Dihydrolipoyllysine-residue acetyltransferase] S-acetyldihydrolipoyllysine (R02569, EC 2.3.1.12). Catalysed by pyruvate dehydrogenase E2 component (dihydrolipoyllysine-residue acetyltransferase): CT694_14785, CT694_21350.
Alternative to steps 1-3: Pyruvate => Acetyl-CoA. Pyruvate + CoA + NAD+ <=> Acetyl-CoA + CO2 + NADH + H+ (R00209, EC 1.2.1.104). Catalysed by pyruvate dehydrogenase E1 component subunit alpha: pdhA; pyruvate dehydrogenase E1 component subunit beta: CT694_21355; dihydrolipoyl dehydrogenase: lpdA (CT694_14780), lpdA (CT694_21345), lpdA (CT694_22410); pyruvate dehydrogenase E2 component (dihydrolipoyllysine-residue acetyltransferase): CT694_14785, CT694_21350. Alternatively: 2 Reduced ferredoxin + Acetyl-CoA + CO2 + 2 H+ <=> 2 Oxidized ferredoxin + Pyruvate + CoA (R01196, EC 1.2.7.11). Catalysed by 2-oxoglutarate/2-oxoacid ferredoxin oxidoreductase subunit alpha: CT694_20335; 2-oxoglutarate/2-oxoacid ferredoxin oxidoreductase subunit beta: CT694_20330.
4. Enzyme N6-(dihydrolipoyl)lysine <=> Enzyme N6-(lipoyl)lysine. Enzyme N6-(dihydrolipoyl)lysine + NAD+ <=> Enzyme N6-(lipoyl)lysine + NADH + H+ (R07618, EC 1.8.1.4). Catalysed by dihydrolipoyl dehydrogenase: lpdA.

[Reaction sequence 2]
1. Acetyl-CoA <=> Acetyl phosphate. Acetyl-CoA + Orthophosphate <=> CoA + Acetyl phosphate (R00230, EC 2.3.1.8). Catalysed by phosphate acetyltransferase: pta (CT694_28945).
2. Acetyl phosphate <=> Acetate. ATP + Acetate <=> ADP + Acetyl phosphate (R00315, EC 2.7.2.1). Catalysed by acetate kinase: CT694_24790.

[Further reactions]
Oxaloacetate <=> (S)-Malate. (S)-Malate + NAD+ <=> Oxaloacetate + NADH + H+ (R00342, EC 1.1.1.37). Catalysed by malate dehydrogenase: mdh (CT694_24530).
Phosphoenolpyruvate => Pyruvate. ATP + Pyruvate <=> ADP + Phosphoenolpyruvate (R00200, EC 2.7.1.40). Catalysed by pyruvate kinase: CT694_17660, pyk (CT694_24565).
Pyruvate => Acetyl phosphate. Pyruvate + Orthophosphate + Oxygen <=> Acetyl phosphate + Hydrogen peroxide + CO2 (R00207, EC 1.2.3.3). Catalysed by pyruvate oxidase: CT694_12625.
Acetyl-CoA + Formate <=> Pyruvate. Acetyl-CoA + Formate <=> CoA + Pyruvate (R00212, EC 2.3.1.54). Catalysed by formate C-acetyltransferase: CT694_02910.
Acetate <=> Acetyl adenylate. ATP + Acetate <=> Diphosphate + Acetyl adenylate (R00316, EC 6.2.1.1). Catalysed by acetyl-CoA synthetase: CT694_13370, CT694_24830, CT694_24925.
Acetyl adenylate <=> Acetyl-CoA. Acetyl adenylate + CoA <=> AMP + Acetyl-CoA (R00236, EC 6.2.1.1). Catalysed by acetyl-CoA synthetase: CT694_13370, CT694_24830, CT694_24925.
Acetyl-CoA => Acetoacetyl-CoA. 2 Acetyl-CoA <=> CoA + Acetoacetyl-CoA (R00238, EC 2.3.1.9). Catalysed by acetyl-CoA C-acetyltransferase: CT694_19280, CT694_21650, CT694_28725.
Acetyl-CoA => (S)-Malate. (S)-Malate + CoA <=> Acetyl-CoA + H2O + Glyoxylate (R00472, EC 2.3.3.9). Catalysed by malate synthase: CT694_06140.
(S)-Malate <=> Pyruvate. (S)-Malate + NAD+ <=> Pyruvate + CO2 + NADH + H+ (R00214, EC 1.1.1.38). Catalysed by malate dehydrogenase (oxaloacetate-decarboxylating): CT694_03325, CT694_09610, CT694_24590.
Pyruvate => Oxaloacetate. ATP + Pyruvate + HCO3- <=> ADP + Orthophosphate + Oxaloacetate (R00344, EC 6.4.1.1). Catalysed by pyruvate carboxylase: pyc (CT694_21215).
Acetate <=> Acetyl-CoA. Succinyl-CoA + Acetate <=> Acetyl-CoA + Succinate (R10343, EC 2.8.3.18). Catalysed by succinyl-CoA:acetate CoA-transferase: CT694_09975.
Acetyl-CoA => Malonyl-CoA. ATP + Acetyl-CoA + HCO3- <=> ADP + Orthophosphate + Malonyl-CoA (R00742, EC 6.4.1.2). Catalysed by acetyl-CoA carboxylase, biotin carboxylase subunit: CT694_13345, accC (CT694_22530); acetyl-CoA carboxylase carboxyl transferase subunit alpha: CT694_17020, CT694_24575; acetyl-CoA carboxylase carboxyl transferase subunit beta: CT694_24580; acetyl-CoA carboxylase biotin carboxyl carrier protein: CT694_13350, accB (CT694_22535).
Acetyl-CoA => alpha-Isopropylmalate. alpha-Isopropylmalate + CoA <=> Acetyl-CoA + 3-Methyl-2-oxobutanoic acid + H2O (R01213, EC 2.3.3.13). Catalysed by 2-isopropylmalate synthase: CT694_07505.
(R)-Lactate => Pyruvate. (R)-Lactate + 2 Ferricytochrome c <=> Pyruvate + 2 Ferrocytochrome c + 2 H+ (R00197, EC 1.1.2.4). Catalysed by D-lactate dehydrogenase (cytochrome): CT694_18460.
Oxaloacetate <=> Phosphoenolpyruvate. ATP + Oxaloacetate <=> ADP + Phosphoenolpyruvate + CO2 (R00341, EC 4.1.1.49). Catalysed by phosphoenolpyruvate carboxykinase (ATP): pckA (CT694_25500).
Phosphoenolpyruvate => Pyruvate. Nucleoside triphosphate + Pyruvate <=> NDP + Phosphoenolpyruvate (R02320, EC 2.7.1.40). Catalysed by pyruvate kinase: CT694_17660, pyk.
(S)-Malate <=> Fumarate. (S)-Malate <=> Fumarate + H2O (R01082, EC 4.2.1.2). Catalysed by fumarate hydratase, class I: CT694_02500; fumarate hydratase, class II: fumC (CT694_09445).
(S)-Malate <=> Oxaloacetate. (S)-Malate + FAD <=> Oxaloacetate + FADH2 (R01257, EC 1.1.5.4). Catalysed by malate dehydrogenase (quinone): CT694_15880.
(S)-Lactate <=> Pyruvate. (S)-Lactate + NAD+ <=> Pyruvate + NADH + H+ (R00703, EC 1.1.1.27). Catalysed by L-lactate dehydrogenase: CT694_10535, CT694_26055, CT694_31985.
Acetaldehyde <=> Acetyl-CoA. Acetaldehyde + CoA + NAD+ <=> Acetyl-CoA + NADH + H+ (R00228, EC 1.2.1.10). Catalysed by acetaldehyde dehydrogenase / alcohol dehydrogenase: CT694_23480, CT694_31910.
Acetaldehyde <=> Acetate. Acetaldehyde + NAD+ + H2O <=> Acetate + NADH + H+ (R00710, EC 1.2.1.3). Catalysed by aldehyde dehydrogenase (NAD+): CT694_06915, CT694_15090, CT694_18905.
Ethanol <=> Acetaldehyde. Ethanol + NAD+ <=> Acetaldehyde + NADH + H+ (R00754, EC 1.1.1.1). Catalysed by S-(hydroxymethyl)glutathione dehydrogenase / alcohol dehydrogenase: CT694_16570; acetaldehyde dehydrogenase / alcohol dehydrogenase: CT694_23480, CT694_31910; alcohol dehydrogenase, propanol-preferring: CT694_12030.
(R)-S-Lactoylglutathione => (R)-Lactate. (R)-S-Lactoylglutathione + H2O <=> Glutathione + (R)-Lactate (R01736, EC 3.1.2.6). Catalysed by hydroxyacylglutathione hydrolase: CT694_22925.
Methylglyoxal <=> (S)-Lactaldehyde. (S)-Lactaldehyde + NADP+ <=> Methylglyoxal + NADPH + H+ (R02260, EC 1.1.1.283). Catalysed by methylglyoxal/glyoxal reductase: CT694_01135, CT694_22060, CT694_27090.
(R)-S-Lactoylglutathione <=> Methylglyoxal. (R)-S-Lactoylglutathione <=> Glutathione + Methylglyoxal (R02530, EC 4.4.1.5). Catalysed by lactoylglutathione lyase: CT694_11385, CT694_15845, CT694_16935, CT694_28070.

[Other genes on the map]
CT694_26245: D-glycerate dehydrogenase [K00090; EC 1.1.1.79, 1.1.1.81, 1.1.1.215]
CT694_06255: FAA hydrolase family protein [K29029; EC 5.3.2.2]

Name of this pathway: Pyruvate metabolism - Bacillus wiedmannii
KEGG pathway bwd00620
Class: Metabolism > Carbohydrate metabolism

[Modules complete in this genome]
Phosphate acetyltransferase-acetate kinase pathway, acetyl-CoA => acetate (M00579)
Pyruvate oxidation, pyruvate => acetyl-CoA (M00307)
